Carbohydrate metabolism > oxidative pentose phosphate pathway > non-oxidative phase
Oryza sativa Kitaake, MapMan bin assignment (PLAZA 5.0)

Identifier: 3.9.2
Parent bin: Carbohydrate metabolism > oxidative pentose phosphate pathway
Child terms with annotated genes: Carbohydrate metabolism > oxidative pentose phosphate pathway > non-oxidative phase > ribose 5-phosphate isomerase (2); Carbohydrate metabolism > oxidative pentose phosphate pathway > non-oxidative phase > ribulose-phosphate 3-epimerase (1); Carbohydrate metabolism > oxidative pentose phosphate pathway > non-oxidative phase > transketolase (2); Carbohydrate metabolism > oxidative pentose phosphate pathway > non-oxidative phase > transaldolase (1)

Carbohydrate metabolism > oxidative pentose phosphate pathway > non-oxidative phase > ribose 5-phosphate isomerase (2):
OsKitaake04g070200, OsKitaake07g050400

Carbohydrate metabolism > oxidative pentose phosphate pathway > non-oxidative phase > ribulose-phosphate 3-epimerase (1):
OsKitaake09g156700

Carbohydrate metabolism > oxidative pentose phosphate pathway > non-oxidative phase > transketolase (2):
- OsKitaake04g057100
- OsKitaake06g022600

Carbohydrate metabolism > oxidative pentose phosphate pathway > non-oxidative phase > transaldolase (1):
OsKitaake01g455200
